Organism: Cynara cardunculus var. scolymus. Proteins placed by automatic annotation (unreviewed entries).

Other members. Genes: Ccrd_017339 (A0A118K2G8), Ccrd_013700 (A0A118K4Q6)

Pathway: dimethylallyl diphosphate biosynthesis (isoprenoid biosynthesis) in Cynara cardunculus var. scolymus.
